Riboflavin metabolism - Kosakonia pseudosacchari
KEGG pathway kpse00740
Organism: Kosakonia pseudosacchari (Prokaryotes > Bacteria > Enterobacteria > Kosakonia)
Genes are placed on KEGG's reference pathway by orthology. The organism may not use every step.
Class: Metabolism > Metabolism of cofactors and vitamins

Riboflavin biosynthesis, plants and bacteria, GTP => riboflavin/FMN/FAD (module M00125, complete in this genome)
1. GTP => 2,5-Diamino-6-(5-phospho-D-ribosylamino)pyrimidin-4(3H)-one. GTP + 4 H2O <=> Formate + 2,5-Diamino-6-(5-phospho-D-ribosylamino)pyrimidin-4(3H)-one + 2 Orthophosphate (R00425, EC 3.5.4.25). Catalysed by GTP cyclohydrolase II: ribA (IP581_12150).
2. 2,5-Diamino-6-(5-phospho-D-ribosylamino)pyrimidin-4(3H)-one => 5-Amino-6-(5'-phosphoribosylamino)uracil. 2,5-Diamino-6-(5-phospho-D-ribosylamino)pyrimidin-4(3H)-one + H2O <=> 5-Amino-6-(5'-phosphoribosylamino)uracil + Ammonia (R03459, EC 3.5.4.26). Catalysed by diaminohydroxyphosphoribosylaminopyrimidine deaminase / 5-amino-6-(5-phosphoribosylamino)uracil reductase: ribD (IP581_05030).
3. 5-Amino-6-(5'-phosphoribosylamino)uracil => 5-Amino-6-(5'-phospho-D-ribitylamino)uracil. 5-Amino-6-(5'-phospho-D-ribitylamino)uracil + NADP+ <=> 5-Amino-6-(5'-phosphoribosylamino)uracil + NADPH + H+ (R03458, EC 1.1.1.193). Catalysed by diaminohydroxyphosphoribosylaminopyrimidine deaminase / 5-amino-6-(5-phosphoribosylamino)uracil reductase: ribD.
4. 5-Amino-6-(5'-phospho-D-ribitylamino)uracil => 5-Amino-6-(1-D-ribitylamino)uracil. 5-Amino-6-(5'-phospho-D-ribitylamino)uracil + H2O <=> 5-Amino-6-(1-D-ribitylamino)uracil + Orthophosphate (R07280, EC 3.1.3.104). Catalysed by FMN hydrolase / 5-amino-6-(5-phospho-D-ribitylamino)uracil phosphatase: yigB (IP581_00860).
5. New starting compound: D-Ribulose 5-phosphate => L-3,4-Dihydroxybutan-2-one 4-phosphate. D-Ribulose 5-phosphate <=> L-3,4-Dihydroxybutan-2-one 4-phosphate + Formate (R07281, EC 4.1.99.12). Catalysed by 3,4-dihydroxy 2-butanone 4-phosphate synthase: ribB (IP581_19775).
6. 5-Amino-6-(1-D-ribitylamino)uracil + L-3,4-Dihydroxybutan-2-one 4-phosphate => 6,7-Dimethyl-8-(D-ribityl)lumazine. 5-Amino-6-(1-D-ribitylamino)uracil + L-3,4-Dihydroxybutan-2-one 4-phosphate <=> 6,7-Dimethyl-8-(D-ribityl)lumazine + 2 H2O + Orthophosphate (R04457, EC 2.5.1.78). Catalysed by 6,7-dimethyl-8-ribityllumazine synthase: ribE (IP581_05035).
7. 6,7-Dimethyl-8-(D-ribityl)lumazine => Riboflavin. 2 6,7-Dimethyl-8-(D-ribityl)lumazine <=> Riboflavin + 5-Amino-6-(1-D-ribitylamino)uracil (R00066, EC 2.5.1.9). Catalysed by riboflavin synthase: IP581_10120.
8. Riboflavin => FMN. ATP + Riboflavin <=> ADP + FMN (R00549, EC 2.7.1.26). Catalysed by riboflavin kinase / FMN adenylyltransferase: ribF (IP581_03470).
9. FMN => FAD. ATP + FMN <=> Diphosphate + FAD (R00161, EC 2.7.7.2). Catalysed by riboflavin kinase / FMN adenylyltransferase: ribF.

Further reactions
- FMN => Riboflavin. FMN + H2O <=> Riboflavin + Orthophosphate (R00548, EC 3.1.3.102, 3.1.3.2). Catalysed by 4-phytase / acid phosphatase: IP581_11955; acid phosphatase (class B): aphA (IP581_01525); acid phosphatase (class A): IP581_09745; FMN hydrolase / 5-amino-6-(5-phospho-D-ribitylamino)uracil phosphatase: yigB.
- Riboflavin => Reduced riboflavin. Reduced riboflavin + NADP+ <=> Riboflavin + NADPH + H+ (R05707, EC 1.5.1.41). Catalysed by NAD(P)H-flavin reductase: fre (IP581_01000).
- FMN => Reduced FMN. Reduced FMN + NAD+ <=> FMN + NADH + H+ (R05705, EC 1.5.1.41). Catalysed by NAD(P)H-flavin reductase: fre.
- Dimethylallyl phosphate + Reduced FMN => Prenylated FMNH2. Dimethylallyl phosphate + Reduced FMN <=> Prenylated FMNH2 + Orthophosphate (R11225, EC 2.5.1.129). Catalysed by flavin prenyltransferase: IP581_15750.
- FMN => Reduced FMN. Reduced FMN + NADP+ <=> FMN + NADPH + H+ (R05706, EC 1.5.1.38). Catalysed by FMN reductase: ssuE (IP581_07900).
- Riboflavin => Reduced riboflavin. Reduced riboflavin + NAD+ <=> Riboflavin + NADH + H+ (R09750, EC 1.5.1.41). Catalysed by NAD(P)H-flavin reductase: fre.
- Dimethylallyl diphosphate => Dimethylallyl phosphate. Dimethylallyl diphosphate + H2O <=> Dimethylallyl phosphate + Orthophosphate (R12896, EC 3.6.1.-). Catalysed by ADP-ribose diphosphatase: nudF (IP581_19725).
- Prenol => Dimethylallyl phosphate. Prenol + ATP <=> Dimethylallyl phosphate + ADP (R12897, EC 2.7.1.-). Catalysed by hydroxyethylthiazole kinase: thiM (IP581_14860).

Modules complete in this genome
- Riboflavin biosynthesis, plants and bacteria, GTP => riboflavin/FMN/FAD (M00125)
